L-lysine biosynthesis via DAP pathway in Paramagnetospirillum kuznetsovii

Class: Amino-acid biosynthesis. Proteins placed by automatic annotation (unreviewed entries).

Sub-pathway: (S)-tetrahydrodipicolinate from L-aspartate
Step 1 of 4: aspartate kinase (EC 2.7.2.4). Genes: CU669_06085 (A0A364P0R9)
  L-aspartate + ATP = 4-phospho-L-aspartate + ADP [RHEA:23776]
Step 2 of 4: aspartate-semialdehyde dehydrogenase (EC 1.2.1.11). Genes: asd (CU669_03055, A0A364P1I1)
  L-aspartate 4-semialdehyde + phosphate + NADP(+) = 4-phospho-L-aspartate + NADPH + H(+) [RHEA:24284]
Step 3 of 4: 4-hydroxy-tetrahydrodipicolinate synthase (EC 4.3.3.7). Genes: dapA (CU669_08255, A0A364NZY7)
  L-aspartate 4-semialdehyde + pyruvate = (2S,4S)-4-hydroxy-2,3,4,5-tetrahydrodipicolinate + H2O + H(+) [RHEA:34171]
Step 4 of 4: 4-hydroxy-tetrahydrodipicolinate reductase (EC 1.17.1.8). Genes: dapB (CU669_00805, A0A364P2V1)
  (S)-2,3,4,5-tetrahydrodipicolinate + NADP(+) + H2O = (2S,4S)-4-hydroxy-2,3,4,5-tetrahydrodipicolinate + NADPH + H(+) [RHEA:35331]
  (S)-2,3,4,5-tetrahydrodipicolinate + NAD(+) + H2O = (2S,4S)-4-hydroxy-2,3,4,5-tetrahydrodipicolinate + NADH + H(+) [RHEA:35323]

Sub-pathway: LL-2,6-diaminopimelate from (S)-tetrahydrodipicolinate (succinylase route)
Step 1 of 3: 2,3,4,5-tetrahydropyridine-2,6-dicarboxylate N-succinyltransferase (EC 2.3.1.117). Genes: dapD (CU669_04830, A0A364P270)
  (S)-2,3,4,5-tetrahydrodipicolinate + succinyl-CoA + H2O = (S)-2-succinylamino-6-oxoheptanedioate + CoA [RHEA:17325]
Step 3 of 3: succinyl-diaminopimelate desuccinylase (EC 3.5.1.18). Genes: dapE (CU669_04835, A0A364P2G3)
  N-succinyl-(2S,6S)-2,6-diaminopimelate + H2O = (2S,6S)-2,6-diaminopimelate + succinate [RHEA:22608]

Sub-pathway: DL-2,6-diaminopimelate from LL-2,6-diaminopimelate
Step 1 of 1: diaminopimelate epimerase (EC 5.1.1.7). Genes: dapF (CU669_01285, A0A364P328)
  (2S,6S)-2,6-diaminopimelate = meso-2,6-diaminopimelate [RHEA:15393]

Sub-pathway: L-lysine from DL-2,6-diaminopimelate
Step 1 of 1: diaminopimelate decarboxylase (EC 4.1.1.20). Genes: lysA (CU669_05335, A0A364P0E4)
  meso-2,6-diaminopimelate + H(+) = L-lysine + CO2 [RHEA:15101]
